Citrate cycle (TCA cycle) - Actinocatenispora sera
KEGG pathway aser00020
Organism: Actinocatenispora sera (Prokaryotes > Bacteria > Actinomycetota > Actinocatenispora)
Projected from a reference pathway through KEGG orthologs, so not all of it need apply to this organism.
Class: Metabolism > Carbohydrate metabolism

[Citrate cycle (TCA cycle, Krebs cycle) (module M00009, complete in this genome)]
1) Acetyl-CoA + Oxaloacetate <=> Citrate. Citrate + CoA <=> Acetyl-CoA + H2O + Oxaloacetate (R00351, EC 2.3.3.1). Catalysed by citrate synthase: Asera_01480, Asera_03710, gltA2 (Asera_48540).
2) Citrate <=> Isocitrate. Citrate <=> cis-Aconitate + H2O (R01325, EC 4.2.1.3). Catalysed by aconitate hydratase A / 2-methylisocitrate dehydratase: Asera_25650, Asera_40990. Then: Isocitrate <=> cis-Aconitate + H2O (R01900, EC 4.2.1.3). Catalysed by aconitate hydratase A / 2-methylisocitrate dehydratase: Asera_25650, Asera_40990. Alternatively: Citrate <=> Isocitrate (R01324, EC 4.2.1.3). Catalysed by aconitate hydratase A / 2-methylisocitrate dehydratase: Asera_25650, Asera_40990.
3) Isocitrate => 2-Oxoglutarate. Isocitrate + NADP+ <=> Oxalosuccinate + NADPH + H+ (R01899, EC 1.1.1.42). Catalysed by isocitrate dehydrogenase: icd (Asera_22750). Then: Oxalosuccinate <=> 2-Oxoglutarate + CO2 (R00268, EC 1.1.1.42). Catalysed by isocitrate dehydrogenase: icd. Alternatively: Isocitrate + NADP+ <=> 2-Oxoglutarate + CO2 + NADPH + H+ (R00267, EC 1.1.1.42). Catalysed by isocitrate dehydrogenase: icd.
4) 2-Oxoglutarate + Enzyme N6-(lipoyl)lysine => [Dihydrolipoyllysine-residue succinyltransferase] S-succinyldihydrolipoyllysine. 2-Oxoglutarate + Thiamin diphosphate <=> 3-Carboxy-1-hydroxypropyl-ThPP + CO2 (R00621, EC 1.2.4.2). Catalysed by multifunctional 2-oxoglutarate metabolism enzyme: kgd (Asera_66010). Then: 3-Carboxy-1-hydroxypropyl-ThPP + Enzyme N6-(lipoyl)lysine <=> [Dihydrolipoyllysine-residue succinyltransferase] S-succinyldihydrolipoyllysine + Thiamin diphosphate (R03316, EC 1.2.4.2). Catalysed by multifunctional 2-oxoglutarate metabolism enzyme: kgd. Alternatively: 2-Oxoglutarate + Enzyme N6-(lipoyl)lysine <=> [Dihydrolipoyllysine-residue succinyltransferase] S-succinyldihydrolipoyllysine + CO2 (R01700, EC 1.2.4.2). Catalysed by multifunctional 2-oxoglutarate metabolism enzyme: kgd.
5) [Dihydrolipoyllysine-residue succinyltransferase] S-succinyldihydrolipoyllysine <=> Succinyl-CoA + Enzyme N6-(dihydrolipoyl)lysine. Succinyl-CoA + Enzyme N6-(dihydrolipoyl)lysine <=> CoA + [Dihydrolipoyllysine-residue succinyltransferase] S-succinyldihydrolipoyllysine (R02570, EC 2.3.1.61). Catalysed by multifunctional 2-oxoglutarate metabolism enzyme: kgd.
6) Enzyme N6-(dihydrolipoyl)lysine <=> Enzyme N6-(lipoyl)lysine. Enzyme N6-(dihydrolipoyl)lysine + NAD+ <=> Enzyme N6-(lipoyl)lysine + NADH + H+ (R07618, EC 1.8.1.4). Catalysed by dihydrolipoyl dehydrogenase: pdhD_2 (Asera_17690), pdhD_3 (Asera_36310).
Alternative to steps 4-5: 2-Oxoglutarate <=> Succinyl-CoA. 2 Reduced ferredoxin + Succinyl-CoA + CO2 + 2 H+ <=> 2 Oxidized ferredoxin + 2-Oxoglutarate + CoA (R01197, EC 1.2.7.11, 1.2.7.3). Catalysed by 2-oxoglutarate/2-oxoacid ferredoxin oxidoreductase subunit alpha: Asera_20070; 2-oxoglutarate/2-oxoacid ferredoxin oxidoreductase subunit beta: Asera_20060.
7) Succinyl-CoA <=> Succinate. ATP + Succinate + CoA <=> ADP + Orthophosphate + Succinyl-CoA (R00405, EC 6.2.1.5). Catalysed by succinyl-CoA synthetase alpha subunit: sucD (Asera_22420); succinyl-CoA synthetase beta subunit: sucC1 (Asera_22410).
8) Succinate <=> Fumarate. Quinone + Succinate <=> Hydroquinone + Fumarate (R02164, EC 1.3.5.1). Catalysed by succinate dehydrogenase flavoprotein subunit: sdhA_1 (Asera_00840), Asera_25690, sdhA_2 (Asera_44250); succinate dehydrogenase iron-sulfur subunit: sdhB (Asera_00850), Asera_44260; succinate dehydrogenase cytochrome b subunit: Asera_44240.
9) Fumarate <=> (S)-Malate. (S)-Malate <=> Fumarate + H2O (R01082, EC 4.2.1.2). Catalysed by fumarate hydratase, class II: fumC (Asera_06580).
10) (S)-Malate <=> Oxaloacetate. (S)-Malate + NAD+ <=> Oxaloacetate + NADH + H+ (R00342, EC 1.1.1.37). Catalysed by malate dehydrogenase: mdh_1 (Asera_22730), mdh_2 (Asera_48420).

[Pyruvate oxidation, pyruvate => acetyl-CoA (module M00307, complete in this genome)]
1) Pyruvate + Thiamin diphosphate => 2-(alpha-Hydroxyethyl)thiamine diphosphate. Pyruvate + Thiamin diphosphate <=> 2-(alpha-Hydroxyethyl)thiamine diphosphate + CO2 (R00014, EC 1.2.4.1). Catalysed by pyruvate dehydrogenase E1 component subunit alpha: pdhA_2 (Asera_62930); pyruvate dehydrogenase E1 component subunit beta: Asera_62920; pyruvate dehydrogenase E1 component: aceE (Asera_54420).
2) 2-(alpha-Hydroxyethyl)thiamine diphosphate + Enzyme N6-(lipoyl)lysine <=> [Dihydrolipoyllysine-residue acetyltransferase] S-acetyldihydrolipoyllysine + Thiamin diphosphate (R03270, EC 1.2.4.1). Catalysed by pyruvate dehydrogenase E1 component subunit alpha: pdhA_2; pyruvate dehydrogenase E1 component subunit beta: Asera_62920; pyruvate dehydrogenase E1 component: aceE.
3) [Dihydrolipoyllysine-residue acetyltransferase] S-acetyldihydrolipoyllysine <=> Acetyl-CoA + Enzyme N6-(dihydrolipoyl)lysine. Acetyl-CoA + Enzyme N6-(dihydrolipoyl)lysine <=> CoA + [Dihydrolipoyllysine-residue acetyltransferase] S-acetyldihydrolipoyllysine (R02569, EC 2.3.1.12). Catalysed by pyruvate dehydrogenase E2 component (dihydrolipoyllysine-residue acetyltransferase): sucB (Asera_36290), Asera_62910.
Alternative to steps 1-3: Pyruvate => Acetyl-CoA. Pyruvate + CoA + NAD+ <=> Acetyl-CoA + CO2 + NADH + H+ (R00209, EC 1.2.1.104). Catalysed by pyruvate dehydrogenase E1 component subunit alpha: pdhA_2; pyruvate dehydrogenase E1 component subunit beta: Asera_62920; pyruvate dehydrogenase E1 component: aceE; dihydrolipoyl dehydrogenase: pdhD_2, pdhD_3; pyruvate dehydrogenase E2 component (dihydrolipoyllysine-residue acetyltransferase): sucB, Asera_62910. Alternatively: 2 Reduced ferredoxin + Acetyl-CoA + CO2 + 2 H+ <=> 2 Oxidized ferredoxin + Pyruvate + CoA (R01196, EC 1.2.7.11). Catalysed by 2-oxoglutarate/2-oxoacid ferredoxin oxidoreductase subunit alpha: Asera_20070; 2-oxoglutarate/2-oxoacid ferredoxin oxidoreductase subunit beta: Asera_20060.
4) Enzyme N6-(dihydrolipoyl)lysine <=> Enzyme N6-(lipoyl)lysine. Reaction R07618 (pdhD_2, pdhD_3), as in step 6 of module M00009.

[Further reactions]
Pyruvate => Oxaloacetate. ATP + Pyruvate + HCO3- <=> ADP + Orthophosphate + Oxaloacetate (R00344, EC 6.4.1.1). Catalysed by pyruvate carboxylase subunit A: Asera_12090.

[Modules complete in this genome]
Citrate cycle, first carbon oxidation, oxaloacetate => 2-oxoglutarate (M00010)
Citrate cycle, second carbon oxidation, 2-oxoglutarate => oxaloacetate (M00011)
Citrate cycle (TCA cycle, Krebs cycle) (M00009)
Pyruvate oxidation, pyruvate => acetyl-CoA (M00307)
